D-alanine biosynthesis in Marinifilum flexuosum

Class: Amino-acid biosynthesis. Proteins placed by automatic annotation (unreviewed entries).

Sub-pathway: D-alanine from L-alanine
Step 1 of 1: alanine racemase (EC 5.1.1.1). Genes: BXY64_2938 (A0A419WWU5), BXY64_1140 (A0A419X8Z5)
  L-alanine = D-alanine [RHEA:20249]
